Glyoxylate and dicarboxylate metabolism - Candidozyma auris
KEGG pathway caur00630
Organism: Candidozyma auris (Eukaryotes > Fungi > Ascomycetes > Pichiomycetes)
Genes are placed on KEGG's reference pathway by orthology. The organism may not use every step.
Class: Metabolism > Carbohydrate metabolism

Glyoxylate cycle (module M00012, complete in this genome)
1. Acetyl-CoA + Oxaloacetate <=> Citrate. Citrate + CoA <=> Acetyl-CoA + H2O + Oxaloacetate (R00351, EC 2.3.3.1). Catalysed by citrate synthase: CJI96_0000496.
2. Citrate <=> cis-Aconitate. Citrate <=> cis-Aconitate + H2O (R01325, EC 4.2.1.3). Catalysed by aconitate hydratase: CJI96_0003704.
3. cis-Aconitate <=> Isocitrate. Isocitrate <=> cis-Aconitate + H2O (R01900, EC 4.2.1.3). Catalysed by aconitate hydratase: CJI96_0003704.
4. Isocitrate => Glyoxylate. Isocitrate <=> Succinate + Glyoxylate (R00479, EC 4.1.3.1). Catalysed by isocitrate/methylisocitrate lyase: CJI96_0001908.
5. Acetyl-CoA + Glyoxylate <=> (S)-Malate. (S)-Malate + CoA <=> Acetyl-CoA + H2O + Glyoxylate (R00472, EC 2.3.3.9). Catalysed by malate synthase: CJI96_0000756.
6. (S)-Malate <=> Oxaloacetate. (S)-Malate + NAD+ <=> Oxaloacetate + NADH + H+ (R00342, EC 1.1.1.37). Catalysed by malate dehydrogenase: CJI96_0002002, CJI96_0003335, CJI96_0003404.

Photorespiration (module M00532, partly present)
1. D-Ribulose 1,5-bisphosphate => 2-Phosphoglycolate + 3-Phospho-D-glycerate. Reaction R03140. No gene is listed for this step.
2. 2-Phosphoglycolate => Glycolate. Reaction R01334. No gene is listed for this step.
3. Glycolate + Oxygen <=> Glyoxylate + Hydrogen peroxide (R00475, EC 1.1.3.15). Catalysed by (S)-2-hydroxy-acid oxidase: CJI96_0000004.
4. Hydrogen peroxide => Oxygen. 2 Hydrogen peroxide <=> Oxygen + 2 H2O (R00009, EC 1.11.1.6). Catalysed by catalase: CJI96_0004214.
5. From the product of step 3: Glyoxylate + L-Glutamate => 2-Oxoglutarate + Glycine. Glycine + 2-Oxoglutarate <=> Glyoxylate + L-Glutamate (R00372, EC 2.6.1.44). Catalysed by alanine-glyoxylate transaminase / serine-glyoxylate transaminase / serine-pyruvate transaminase: CJI96_0005072.
* Alternative to step 5: Glyoxylate => Glycine. L-Alanine + Glyoxylate <=> Pyruvate + Glycine (R00369, EC 2.6.1.44). Catalysed by alanine-glyoxylate transaminase / serine-glyoxylate transaminase / serine-pyruvate transaminase: CJI96_0005072.
6. Glycine => L-Serine. 5,10-Methylenetetrahydrofolate + Glycine + H2O <=> Tetrahydrofolate + L-Serine (R00945, EC 2.1.2.1). Catalysed by glycine hydroxymethyltransferase: CJI96_0002322, CJI96_0004011.
7. L-Serine + Glyoxylate <=> Hydroxypyruvate + Glycine (R00588, EC 2.6.1.45). Catalysed by alanine-glyoxylate transaminase / serine-glyoxylate transaminase / serine-pyruvate transaminase: CJI96_0005072.
8. Hydroxypyruvate => D-Glycerate. D-Glycerate + NAD+ <=> Hydroxypyruvate + NADH + H+ (R01388, EC 1.1.1.26). Catalysed by glyoxylate reductase: CJI96_0003973.
9. D-Glycerate => 3-Phospho-D-glycerate. ATP + D-Glycerate <=> ADP + 3-Phospho-D-glycerate (R01514, EC 2.7.1.31). Catalysed by D-glycerate 3-kinase: CJI96_0004960.
10. From the product of step 7: Glycine => Ammonia. Glycine + Tetrahydrofolate + NAD+ <=> 5,10-Methylenetetrahydrofolate + Ammonia + CO2 + NADH + H+ (R01221, EC 1.4.1.27). Catalysed by glycine cleavage system P protein (glycine dehydrogenase): CJI96_0002142; dihydrolipoyl dehydrogenase: CJI96_0001362; glycine cleavage system T protein (aminomethyltransferase): CJI96_0002922; glycine cleavage system H protein: CJI96_0003607.

Further reactions
* Acetyl-CoA => Acetoacetyl-CoA. 2 Acetyl-CoA <=> CoA + Acetoacetyl-CoA (R00238, EC 2.3.1.9). Catalysed by acetyl-CoA C-acetyltransferase: CJI96_0002263.
* Formate <=> CO2. Formate + NAD+ <=> H+ + CO2 + NADH (R00519, EC 1.17.1.9). Catalysed by formate dehydrogenase: CJI96_0000530.
* Glycolate <=> Glyoxylate. Glycolate + NAD+ <=> Glyoxylate + NADH + H+ (R00717, EC 1.1.1.26). Catalysed by glyoxylate reductase: CJI96_0003973.
* L-Glutamate => L-Glutamine. ATP + L-Glutamate + Ammonia <=> ADP + Orthophosphate + L-Glutamine (R00253, EC 6.3.1.2). Catalysed by glutamine synthetase: CJI96_0004589.
* Acetate => Acetyl-CoA. ATP + Acetate + CoA <=> AMP + Diphosphate + Acetyl-CoA (R00235, EC 6.2.1.1). Catalysed by acetyl-CoA synthetase: CJI96_0001900, CJI96_0002480.
* N-Formylderivatives => Formate. L-Formylkynurenine + H2O <=> Formate + L-Kynurenine (R01959, EC 3.5.1.9). Catalysed by kynurenine formamidase: CJI96_0000884.

Compounds on the reference map, across all species
Oxygen; CO2; Ammonia; Pyruvate; Acetyl-CoA; L-Glutamate; 2-Oxoglutarate; Hydrogen peroxide; Acetate; Oxaloacetate; Glycine; Succinate; Glyoxylate; Formate; L-Glutamine; L-Serine; Succinyl-CoA; Propanoyl-CoA; Glycerone phosphate; Butanoyl-CoA; (S)-Malate; Citrate; Glycolate; Hydroxypyruvate; 3-Phospho-D-glycerate; Oxalate; D-Glycerate; Glycolaldehyde; Isocitrate; Oxalyl-CoA; Acetoacetyl-CoA; cis-Aconitate; meso-Tartaric acid; 2-Phospho-D-glycerate; (S)-Methylmalonyl-CoA; Formyl-CoA; Crotonoyl-CoA; Pentanoyl-CoA; (R,R)-Tartaric acid; Dihydroxyfumarate; 2-Phosphoglycolate; 4-Hydroxy-2-oxoglutarate; 2-Hydroxy-3-oxopropanoate; D-Ribulose 1,5-bisphosphate; (R)-Methylmalonyl-CoA; Ethylene glycol; Mesaconate; 3-Ethylmalate; 3-Oxalomalate; 3-Propylmalate; Formyl phosphate; 2-Hydroxy-3-oxoadipate; 2-Hydroxy-3-oxosuccinate; trans-2,3-Epoxysuccinate; (R)-3-Hydroxybutanoyl-CoA; L-threo-3-Methylaspartate; L-Malyl-CoA; L-erythro-3-Methylmalyl-CoA; 2-Methylfumaryl-CoA; N-Formylderivatives; (2S)-Ethylmalonyl-CoA; (2S)-Methylsuccinyl-CoA; (2R)-Ethylmalonyl-CoA; D-Ribulose 1-phosphate

Modules complete in this genome
* Glyoxylate cycle (M00012)
* Glycine cleavage system (M00621)

Related pathways
* Glycolysis / Gluconeogenesis; Citrate cycle (TCA cycle); Pentose phosphate pathway; Ascorbate and aldarate metabolism; Fatty acid degradation; Purine metabolism; Alanine, aspartate and glutamate metabolism; Glycine, serine and threonine metabolism; Pyruvate metabolism; Carbon fixation by Calvin cycle; Vitamin B6 metabolism; Nitrogen metabolism
